Organism: Fictibacillus enclensis. Proteins placed by automatic annotation (unreviewed entries).

Member: acyl phosphate:glycerol-3-phosphate acyltransferase (EC 2.3.1.275). Genes: plsY (AS030_15505, A0A0V8J3V6), plsY (AS030_07095, A0A0V8JE71), plsY (AS030_08890, A0A0V8JG01)
  an acyl phosphate + sn-glycerol 3-phosphate = a 1-acyl-sn-glycero-3-phosphate + phosphate [RHEA:34075]
Member: phosphate acyltransferase (EC 2.3.1.274). Genes: plsX (AS030_05815, A0A0V8JD29)
  a fatty acyl-[ACP] + phosphate = an acyl phosphate + holo-[ACP] [RHEA:42292]

Pathway: phospholipid metabolism (lipid metabolism) in Fictibacillus enclensis.
